CMP-3-deoxy-D-manno-octulosonate biosynthesis

Organism: Camellia sinensis
Source: TeaCyc enzyme list, placed on PMN pathways by enzyme name (computationally predicted pathway/genome database)

Identifier: PWY-1269
Synonyms: CMP-Kdo biosynthesis I
Pathway class: CMP-3-deoxy-D-manno-octulosonate Biosynthesis
Linked pathways: CMP-3-deoxy-β-D-manno-octulosonate -> Kdo transfer to lipid IVA I
Evidence in the reference record: experimental

Summary (from the reference record of this pathway):
This pathway is almost identical to CMP-KDO biosynthesis II (from D-arabinose 5-phosphate), were it not for the first step (D-arabinose 5-phosphate ← D-ribulose 5-phosphate) which has not been shown to exist in plants yet. The existence of a potential arabinose 5-phosphate isomerase has however been postulated, and a gene sharing sequence homology with the E. coli gene (kdsD) encoding this enzyme has been brought forward [PMID 15070398].

Steps:
1. D-ribulose 5-phosphate => aldehydo-D-arabinose 5-phosphate (EC 5.3.1.13; DARAB5PISOM-RXN)
   enzyme: D-arabinose 5-phosphate isomerase, encoded by CSS0001153, CSS0006901, CSS0045427, CSS0049630, CSS0016221
2. aldehydo-D-arabinose 5-phosphate <=> D-arabinofuranose 5-phosphate (RXN-16804; spontaneous)
3. D-arabinofuranose 5-phosphate + H2O + phosphoenolpyruvate => 3-deoxy-D-manno-octulosonate 8-phosphate + phosphate (EC 2.5.1.55; KDO-8PSYNTH-RXN)
   enzyme: 3-deoxy-D-manno-octulosonate 8-phosphate synthase, encoded by CSS0009623, CSS0035574
4. 3-deoxy-D-manno-octulosonate 8-phosphate + H2O => 3-deoxy-α-D-manno-2-octulosonate + phosphate (EC 3.1.3.45; KDO-8PPHOSPHAT-RXN)
   no enzyme is linked to this step in the database
5. 3-deoxy-α-D-manno-2-octulosonate + CTP => CMP-3-deoxy-β-D-manno-octulosonate + diphosphate (EC 2.7.7.38; CPM-KDOSYNTH-RXN)
   enzyme: 3-deoxy-manno-octulosonate cytidylyltransferase, encoded by CSS0007181, CSS0031480

Genes (9): CSS0001153, CSS0006901, CSS0045427, CSS0049630, CSS0016221, CSS0009623, CSS0035574, CSS0007181, CSS0031480
